Organism: Actinidia chinensis
Source: PlantRegMap
Method: promoter scan with the factor's binding motif, no further support

Genes with the motif in their promoter (314):
Achn181701, Achn095621, Achn179631, Achn011091, Achn052761, Achn176931, Achn155811, Achn037431, Achn120481, Achn063151, Achn177521, Achn005091, Achn263811, Achn178721, Achn221931, Achn041251, Achn085681, Achn308351, Achn295721, Achn233191, Achn390681, Achn252811, Achn256951, Achn284251, Achn039651,
Achn370301, Achn022041, Achn252901, Achn134651, Achn186361, Achn385031, Achn337721, Achn261371, Achn075931, Achn234341, Achn361771, Achn074921, Achn090811, Achn088571, Achn023581, Achn245601, Achn236821, Achn246221, Achn084081, Achn165891, Achn085021, Achn382821, Achn310761, Achn199811, Achn256311,
Achn384661, Achn374161, Achn123371, Achn378611, Achn162511, Achn153101, Achn064691, Achn224371, Achn195481, Achn073661, Achn222781, Achn022091, Achn091001, Achn080201, Achn378741, Achn183381, Achn356691, Achn097901, Achn048981, Achn362221, Achn059261, Achn134801, Achn016221, Achn054191, Achn004521,
Achn382541, Achn222921, Achn072931, Achn034951, Achn009881, Achn223131, Achn177131, Achn028851, Achn020811, Achn323911, Achn064501, Achn348811, Achn057771, Achn067561, Achn098861, Achn191161, Achn246361, Achn180891, Achn333281, Achn058141, Achn181721, Achn037231, Achn226481, Achn296181, Achn231341,
Achn044051, Achn039471, Achn032871, Achn355781, Achn247101, Achn168441, Achn345001, Achn037911, Achn169111, Achn254511, Achn328541, Achn255611, Achn101011, Achn081811, Achn138341, Achn333521, Achn289671, Achn021131, Achn372861, Achn339171, Achn277861, Achn078141, Achn034731, Achn075861, Achn346981,
Achn254481, Achn187441, Achn224461, Achn237821, Achn341721, Achn289641, Achn347771, Achn303171, Achn322111, Achn235091, Achn202701, Achn389271, Achn069641, Achn295771, Achn114241, Achn028091, Achn137471, Achn084341, Achn243891, Achn092381, Achn000731, Achn247611, Achn223451, Achn105691, Achn324521,
Achn147891, Achn336801, Achn014151, Achn384181, Achn303911, Achn149721, Achn286161, Achn292751, Achn027081, Achn313461, Achn368261, Achn353141, Achn229771, Achn127531, Achn220121, Achn383741, Achn021541, Achn228151, Achn240401, Achn261531, Achn011921, Achn311871, Achn370641, Achn323701, Achn370811,
Achn185331, Achn114341, Achn299721, Achn348751, Achn195551, Achn253801, Achn108821, Achn100811, Achn356381, Achn102291, Achn027551, Achn125881, Achn286181, Achn305941, Achn289291, Achn298761, Achn344871, Achn289621, Achn051641, Achn086391, Achn331251, Achn303531, Achn080951, Achn159921, Achn220771,
Achn257011, Achn040871, Achn000571, Achn211531, Achn050071, Achn384851, Achn223011, Achn080771, Achn214881, Achn145591, Achn223371, Achn365081, Achn327581, Achn054041, Achn179511, Achn332851, Achn131271, Achn155401, Achn047601, Achn253321, Achn385611, Achn134511, Achn225501, Achn210341, Achn073091,
Achn325311, Achn336901, Achn137241, Achn007331, Achn103871, Achn334201, Achn363341, Achn167191, Achn125281, Achn356091, Achn319511, Achn080851, Achn240111, Achn228321, Achn005731, Achn380321, Achn244391, Achn351211, Achn197561, Achn291091, Achn203311, Achn314111, Achn320311, Achn152651, Achn306571,
Achn191671, Achn019021, Achn229751, Achn118551, Achn146881, Achn267441, Achn272691, Achn147001, Achn102941, Achn340291, Achn049561, Achn364691, Achn159171, Achn062051, Achn036661, Achn365741, Achn060211, Achn259431, Achn157221, Achn263531, Achn031151, Achn140511, Achn109601, Achn049911, Achn294451,
Achn380091, Achn080941, Achn072491, Achn175071, Achn282381, Achn256841, Achn041901, Achn359331, Achn172701, Achn136881, Achn310241, Achn003821, Achn094361, Achn111671, Achn219581, Achn136541, Achn022341, Achn305971, Achn006581, Achn366401, Achn164711, Achn141951, Achn293001, Achn108991, Achn331151,
Achn189961, Achn184741, Achn275701, Achn064481, Achn034321, Achn323371, Achn102961, Achn387771, Achn213281, Achn358391, Achn277531, Achn165471, Achn039811, Achn355461

Regulon: Achn029591 targets
